Acetyl-CoA biosynthesis in Hymenobacter mucosus

Class: Metabolic intermediate biosynthesis. Proteins placed by automatic annotation (unreviewed entries).

Sub-pathway: acetyl-CoA from acetate
Step 1 of 2: acetate kinase (EC 2.7.2.1). Genes: ackA (SAMN06269173_101513, A0A238VEJ4)
  acetate + ATP = acetyl phosphate + ADP [RHEA:11352]
Step 2 of 2: phosphate acetyltransferase (EC 2.3.1.8). Genes: SAMN06269173_101514 (A0A238VE04)
  acetyl-CoA + phosphate = acetyl phosphate + CoA [RHEA:19521]
